A KEGG organism pathway
Organism: Hymenobacter sublimis (Prokaryotes > Bacteria > Bacteroidota > Hymenobacter)
Projected from a reference pathway through KEGG orthologs, so not all of it need apply to this organism.
Only part of this genome's gene assignments is listed here.

[Reactions]
Chorismate => Anthranilate. Chorismate + L-Glutamine <=> Anthranilate + Pyruvate + L-Glutamate (R00986, EC 4.1.3.27). Catalysed by anthranilate synthase component I: MWH26_05830; anthranilate synthase component II: MWH26_00535, MWH26_05835.

This pathway is Phenazine biosynthesis - Hymenobacter sublimis.
KEGG pathway hsb00405
Class: Metabolism > Biosynthesis of other secondary metabolites
